Organism: Cardamine hirsuta
Source: MapMan bin assignment (PLAZA 5.0)

Genes assigned to this bin (1):
- CARHR050620

MapMan bin: Secondary metabolism > phenolics > flavonoid biosynthesis > anthocyanidins > anthocyanidin reductase
Identifier: 9.2.2.10.3
Parent bin: Secondary metabolism > phenolics > flavonoid biosynthesis > anthocyanidins
